Pathway: Cornified envelope formation - Glycine max (soybean)
KEGG pathway gmx04382
Organism: Glycine max (soybean) (Eukaryotes > Plants > Eudicots > Pea family)
The steps and any description are KEGG's general ones. This genome's genes are matched to them by orthology.
Class: Organismal Systems > Development and regeneration

[Genes]
- 100785505: long chain base biosynthesis protein 1 isoform X1 [K00654; EC 2.3.1.50]
- 100789635: long chain base biosynthesis protein 2a [K00654; EC 2.3.1.50]
- 100803194: long chain base biosynthesis protein 2a [K00654; EC 2.3.1.50]
- 100809783: long chain base biosynthesis protein 1 isoform X1 [K00654; EC 2.3.1.50]
- 100781098: serine/threonine-protein phosphatase 2A 65 kDa regulatory subunit A beta isoform [K03456]
- 100796862: serine/threonine-protein phosphatase 2A 65 kDa regulatory subunit A beta isoform [K03456]
- 100799440: serine/threonine-protein phosphatase 2A 65 kDa regulatory subunit A beta isoform [K03456]
- 100811658: serine/threonine-protein phosphatase 2A 65 kDa regulatory subunit A beta isoform [K03456]
- 100819623: serine/threonine-protein phosphatase 2A 65 kDa regulatory subunit A beta isoform [K03456]
- 100786941: serine/threonine protein phosphatase 2A 55 kDa regulatory subunit B beta isoform isoform X2 [K04354]
- 100789058: serine/threonine protein phosphatase 2A 55 kDa regulatory subunit B beta isoform isoform X2 [K04354]
- 100790801: serine/threonine protein phosphatase 2A 55 kDa regulatory subunit B beta isoform isoform X2 [K04354]
- 100795137: serine/threonine protein phosphatase 2A 55 kDa regulatory subunit B beta isoform isoform X1 [K04354]
- 100799449: serine/threonine protein phosphatase 2A 55 kDa regulatory subunit B beta isoform isoform X2 [K04354]
- 100775812: serine/threonine-protein phosphatase PP2A catalytic subunit [K04382; EC 3.1.3.16]
- 100782279: serine/threonine-protein phosphatase PP2A catalytic subunit [K04382; EC 3.1.3.16]
- 100783950: serine/threonine-protein phosphatase PP2A-5 catalytic subunit [K04382; EC 3.1.3.16]
- 100784312: serine/threonine-protein phosphatase PP2A catalytic subunit [K04382; EC 3.1.3.16]
- 100794029: serine/threonine-protein phosphatase PP2A catalytic subunit [K04382; EC 3.1.3.16]
- 100798408: serine/threonine-protein phosphatase PP2A catalytic subunit [K04382; EC 3.1.3.16]
- 100801108: serine/threonine-protein phosphatase PP2A-4 catalytic subunit isoform X1 [K04382; EC 3.1.3.16]
- 100807329: serine/threonine-protein phosphatase PP2A catalytic subunit [K04382; EC 3.1.3.16]
- 100812326: serine/threonine-protein phosphatase PP2A-2 catalytic subunit [K04382; EC 3.1.3.16]
- 100817449: serine/threonine-protein phosphatase PP2A-4 catalytic subunit isoform X1 [K04382; EC 3.1.3.16]
- 100789771: 3-dehydrosphinganine reductase TSC10A [K04708; EC 1.1.1.102]
- 100804733: 3-dehydrosphinganine reductase TSC10A isoform X3 [K04708; EC 1.1.1.102]
- 100776298: probable serine/threonine-protein phosphatase 2A regulatory subunit B'' subunit TON2 [K11583]
- 100789934: probable serine/threonine-protein phosphatase 2A regulatory subunit B'' subunit TON2 [K11583]
- 100792998: probable serine/threonine protein phosphatase 2A regulatory subunit B''delta isoform X1 [K11583]
- 100793000: serine/threonine protein phosphatase 2A regulatory subunit B''beta isoform X1 [K11583]
- 100799748: probable serine/threonine protein phosphatase 2A regulatory subunit B''delta isoform X1 [K11583]
- 100801001: probable serine/threonine-protein phosphatase 2A regulatory subunit B'' subunit TON2 [K11583]
- 100804366: serine/threonine protein phosphatase 2A regulatory subunit B''beta-like [K11583]
- 100807531: probable serine/threonine protein phosphatase 2A regulatory subunit B''delta [K11583]
- 100815724: probable serine/threonine protein phosphatase 2A regulatory subunit B''delta [K11583]
- 100775273: serine/threonine protein phosphatase 2A 57 kDa regulatory subunit B' kappa isoform [K11584]
- 100775767: serine/threonine protein phosphatase 2A 59 kDa regulatory subunit B' gamma isoform [K11584]
- 100781390: serine/threonine protein phosphatase 2A 57 kDa regulatory subunit B' kappa isoform isoform X1 [K11584]
- 100785874: serine/threonine protein phosphatase 2A 59 kDa regulatory subunit B' gamma isoform [K11584]
- 100786778: serine/threonine protein phosphatase 2A 57 kDa regulatory subunit B' kappa isoform [K11584]
- 100788774: serine/threonine protein phosphatase 2A 57 kDa regulatory subunit B' beta isoform [K11584]
- 100795156: serine/threonine protein phosphatase 2A 57 kDa regulatory subunit B' theta isoform [K11584]
- 100795277: serine/threonine protein phosphatase 2A 57 kDa regulatory subunit B' beta isoform [K11584]
- 100797758: serine/threonine protein phosphatase 2A 57 kDa regulatory subunit B' theta isoform [K11584]
- 100798308: serine/threonine protein phosphatase 2A 57 kDa regulatory subunit B' beta isoform [K11584]
- 100798842: serine/threonine protein phosphatase 2A 57 kDa regulatory subunit B' beta isoform isoform X2 [K11584]
- 100802007: serine/threonine protein phosphatase 2A 57 kDa regulatory subunit B' beta isoform [K11584]
- 100806230: serine/threonine protein phosphatase 2A 57 kDa regulatory subunit B' kappa isoform [K11584]
- 100807697: serine/threonine protein phosphatase 2A 57 kDa regulatory subunit B' theta isoform [K11584]
- 100808283: serine/threonine protein phosphatase 2A 57 kDa regulatory subunit B' kappa isoform [K11584]
- 100811438: serine/threonine protein phosphatase 2A 59 kDa regulatory subunit B' eta isoform [K11584]
- 100814349: serine/threonine protein phosphatase 2A 57 kDa regulatory subunit B' kappa isoform [K11584]
- 100814538: serine/threonine protein phosphatase 2A 57 kDa regulatory subunit B' beta isoform [K11584]
- 100814863: serine/threonine protein phosphatase 2A 57 kDa regulatory subunit B' theta isoform [K11584]
- 100777599: non-lysosomal glucosylceramidase [K17108; EC 3.2.1.45]
- 100817476: non-lysosomal glucosylceramidase isoform X1 [K17108; EC 3.2.1.45]
